# Protein biosynthesis > organelle machinery > mitochondrial ribosome biogenesis > large ribosomal subunit proteome > component uL23m

Organism: Manihot esculenta
Source: MapMan bin assignment (MapMan store resource 540)

Genes assigned to this bin (1):
- LOC110627710 (uncharacterized LOC110627710)

Identifier: 17.6.1.2.21
Parent bin: Protein biosynthesis > organelle machinery > mitochondrial ribosome biogenesis > large ribosomal subunit proteome
